Organism: Desulfitobacterium hafniense Y51. Proteins placed by automatic annotation (unreviewed entries).

Sub-pathway: N(2)-acetyl-L-ornithine from L-glutamate
Step 1 of 4: amino-acid N-acetyltransferase (EC 2.3.1.1); glutamate N-acetyltransferase (EC 2.3.1.35). Genes: argJ (DSY0761, Q24ZJ2)
  L-glutamate + acetyl-CoA = N-acetyl-L-glutamate + CoA + H(+) [RHEA:24292]
  N(2)-acetyl-L-ornithine + L-glutamate = N-acetyl-L-glutamate + L-ornithine [RHEA:15349]
Step 3 of 4: N-acetyl-gamma-glutamyl-phosphate reductase (EC 1.2.1.38). Genes: argC (DSY0760, Q24ZJ3)
  N-acetyl-L-glutamate 5-semialdehyde + phosphate + NADP(+) = N-acetyl-L-glutamyl 5-phosphate + NADPH + H(+) [RHEA:21588]
Step 4 of 4: acetylornithine transaminase (EC 2.6.1.11). Genes: argD (DSY0763, Q24ZJ0)
  N(2)-acetyl-L-ornithine + 2-oxoglutarate = N-acetyl-L-glutamate 5-semialdehyde + L-glutamate [RHEA:18049]

Sub-pathway: carbamoyl phosphate from bicarbonate
Step 1 of 1: carbamoyl-phosphate synthase (glutamine-hydrolyzing) (EC 6.3.5.5). Genes: carA (DSY2860, Q24TJ3), carA (DSY2043, Q24VW0)
  hydrogencarbonate + L-glutamine + 2 ATP + H2O = carbamoyl phosphate + L-glutamate + 2 ADP + phosphate + 2 H(+) [RHEA:18633]
  L-glutamine + H2O = L-glutamate + NH4(+) [RHEA:15889]
Step 1 of 1: carbamoyl-phosphate synthase (glutamine-hydrolyzing) (EC 6.3.5.5); carbamoyl-phosphate synthase (ammonia) (EC 6.3.4.16). Genes: carB (DSY2859, Q24TJ4), carB (DSY2042, Q24VW1)
  hydrogencarbonate + L-glutamine + 2 ATP + H2O = carbamoyl phosphate + L-glutamate + 2 ADP + phosphate + 2 H(+) [RHEA:18633]
  hydrogencarbonate + NH4(+) + 2 ATP = carbamoyl phosphate + 2 ADP + phosphate + 2 H(+) [RHEA:18029]

Sub-pathway: L-arginine from L-ornithine and carbamoyl phosphate
Step 1 of 3: ornithine carbamoyltransferase (EC 2.1.3.3). Genes: argF (DSY0784, Q24ZG9)
  carbamoyl phosphate + L-ornithine = L-citrulline + phosphate + H(+) [RHEA:19513]

Pathway: L-arginine biosynthesis (amino-acid biosynthesis) in Desulfitobacterium hafniense Y51.
